Pcgf6
Organism: Rattus norvegicus (translated from human by orthology)
Evidence: text mining, prediction, high-throughput screens or automatic expansion of pathway diagrams; not curated as such by hand
Identifier: A0A8I5XW83

Text-mined or predicted regulation:
Transcription factors without a cited paper, each regulates transcription of Pcgf6: A0A8I5ZMQ8, E2f4, Ets1, Tfap2c [PAZAR, DoRothEA confidence D]